Organism: Marchantia polymorpha
Source: MapMan bin assignment (PLAZA 5.0)

Genes assigned to this bin (2):
- Mapoly0043s0001
- Mapoly0059s0086

MapMan bin: Solute transport > carrier-mediated transport > fatty acid transporter (FAX)
Identifier: 24.2.21
Parent bin: Solute transport > carrier-mediated transport
